# Pyruvate metabolism - Streptomyces pristinaespiralis
KEGG pathway spri00620
Organism: Streptomyces pristinaespiralis (Prokaryotes > Bacteria > Actinomycetota > Streptomyces)
Derived from the reference map by orthology, which does not show that the pathway is active here.
Class: Metabolism > Carbohydrate metabolism

## Pyruvate oxidation, pyruvate => acetyl-CoA (module M00307, complete in this genome)
1) Pyruvate + Thiamin diphosphate => 2-(alpha-Hydroxyethyl)thiamine diphosphate. Pyruvate + Thiamin diphosphate <=> 2-(alpha-Hydroxyethyl)thiamine diphosphate + CO2 (R00014, EC 1.2.4.1). Catalysed by pyruvate dehydrogenase E1 component: SPRI_5102, SPRI_5316.
2) 2-(alpha-Hydroxyethyl)thiamine diphosphate + Enzyme N6-(lipoyl)lysine <=> [Dihydrolipoyllysine-residue acetyltransferase] S-acetyldihydrolipoyllysine + Thiamin diphosphate (R03270, EC 1.2.4.1). Catalysed by pyruvate dehydrogenase E1 component: SPRI_5102, SPRI_5316.
3) [Dihydrolipoyllysine-residue acetyltransferase] S-acetyldihydrolipoyllysine <=> Acetyl-CoA + Enzyme N6-(dihydrolipoyl)lysine. Acetyl-CoA + Enzyme N6-(dihydrolipoyl)lysine <=> CoA + [Dihydrolipoyllysine-residue acetyltransferase] S-acetyldihydrolipoyllysine (R02569, EC 2.3.1.12). Catalysed by pyruvate dehydrogenase E2 component (dihydrolipoyllysine-residue acetyltransferase): SPRI_5318.
* Alternative to steps 1-3: Pyruvate => Acetyl-CoA. Pyruvate + CoA + NAD+ <=> Acetyl-CoA + CO2 + NADH + H+ (R00209, EC 1.2.1.104). Catalysed by pyruvate dehydrogenase E1 component: SPRI_5102, SPRI_5316; dihydrolipoyl dehydrogenase: SPRI_0819, SPRI_1688, SPRI_5319; pyruvate dehydrogenase E2 component (dihydrolipoyllysine-residue acetyltransferase): SPRI_5318. Alternatively: 2 Reduced ferredoxin + Acetyl-CoA + CO2 + 2 H+ <=> 2 Oxidized ferredoxin + Pyruvate + CoA (R01196, EC 1.2.7.11). Catalysed by 2-oxoglutarate/2-oxoacid ferredoxin oxidoreductase subunit alpha: SPRI_3244; 2-oxoglutarate/2-oxoacid ferredoxin oxidoreductase subunit beta: SPRI_3245.
4) Enzyme N6-(dihydrolipoyl)lysine <=> Enzyme N6-(lipoyl)lysine. Enzyme N6-(dihydrolipoyl)lysine + NAD+ <=> Enzyme N6-(lipoyl)lysine + NADH + H+ (R07618, EC 1.8.1.4). Catalysed by dihydrolipoyl dehydrogenase: SPRI_0819, SPRI_1688, SPRI_5319.

## Phosphate acetyltransferase-acetate kinase pathway, acetyl-CoA => acetate (module M00579, complete in this genome)
1) Acetyl-CoA <=> Acetyl phosphate. Acetyl-CoA + Orthophosphate <=> CoA + Acetyl phosphate (R00230, EC 2.3.1.8). Catalysed by phosphate acetyltransferase: SPRI_2466.
2) Acetyl phosphate <=> Acetate. ATP + Acetate <=> ADP + Acetyl phosphate (R00315, EC 2.7.2.1). Catalysed by acetate kinase: SPRI_2467, SPRI_6628.

## CAM (Crassulacean acid metabolism), dark (module M00168, complete in this genome)
1) Phosphoenolpyruvate + CO2 => Oxaloacetate. Orthophosphate + Oxaloacetate <=> H2O + Phosphoenolpyruvate + CO2 (R00345, EC 4.1.1.31). Catalysed by phosphoenolpyruvate carboxylase: SPRI_4413.
2) Oxaloacetate <=> (S)-Malate. (S)-Malate + NAD+ <=> Oxaloacetate + NADH + H+ (R00342, EC 1.1.1.37). Catalysed by malate dehydrogenase: SPRI_3065.

## Further reactions
* Pyruvate <=> Phosphoenolpyruvate. ATP + Pyruvate + Orthophosphate <=> AMP + Phosphoenolpyruvate + Diphosphate (R00206, EC 2.7.9.1). Catalysed by pyruvate, orthophosphate dikinase: SPRI_5017.
* Phosphoenolpyruvate => Pyruvate. ATP + Pyruvate <=> ADP + Phosphoenolpyruvate (R00200, EC 2.7.1.40). Catalysed by pyruvate kinase: SPRI_2468, SPRI_5515.
* Acetyl phosphate => Acetate. Acetyl phosphate + H2O <=> Acetate + Orthophosphate (R00317, EC 3.6.1.7). Catalysed by acylphosphatase: SPRI_2278.
* Acetate <=> Acetyl-CoA. ATP + Acetate + CoA <=> ADP + Acetyl-CoA + Orthophosphate (R00229, EC 6.2.1.13). Catalysed by acetate---CoA ligase (ADP-forming): SPRI_4258.
* Acetate <=> Acetyl adenylate. ATP + Acetate <=> Diphosphate + Acetyl adenylate (R00316, EC 6.2.1.1). Catalysed by acetyl-CoA synthetase: SPRI_1579, SPRI_3529.
* Acetyl adenylate <=> Acetyl-CoA. Acetyl adenylate + CoA <=> AMP + Acetyl-CoA (R00236, EC 6.2.1.1). Catalysed by acetyl-CoA synthetase: SPRI_1579, SPRI_3529.
* Acetyl-CoA => Acetoacetyl-CoA. 2 Acetyl-CoA <=> CoA + Acetoacetyl-CoA (R00238, EC 2.3.1.9). Catalysed by acetyl-CoA C-acetyltransferase: SPRI_1037, SPRI_1128, SPRI_2495, SPRI_4465, SPRI_6961.
* Acetyl-CoA => (S)-Malate. (S)-Malate + CoA <=> Acetyl-CoA + H2O + Glyoxylate (R00472, EC 2.3.3.9). Catalysed by malate synthase: SPRI_1442.
* (S)-Malate <=> Pyruvate. (S)-Malate + NAD+ <=> Pyruvate + CO2 + NADH + H+ (R00214, EC 1.1.1.38). Catalysed by malate dehydrogenase (oxaloacetate-decarboxylating): SPRI_2612, SPRI_4590.
* Pyruvate => Oxaloacetate. ATP + Pyruvate + HCO3- <=> ADP + Orthophosphate + Oxaloacetate (R00344, EC 6.4.1.1). Catalysed by pyruvate carboxylase: SPRI_1970.
* Pyruvate => Acetate. Pyruvate + Ubiquinone + H2O <=> Acetate + Ubiquinol + CO2 (R03145, EC 1.2.5.1). Catalysed by pyruvate dehydrogenase (quinone): SPRI_1619, SPRI_6631.
* Acetyl-CoA => Malonyl-CoA. ATP + Acetyl-CoA + HCO3- <=> ADP + Orthophosphate + Malonyl-CoA (R00742, EC 6.4.1.2). Catalysed by acetyl-CoA carboxylase, biotin carboxylase subunit: SPRI_3474; acetyl-CoA carboxylase biotin carboxyl carrier protein: SPRI_3475; acetyl-CoA/propionyl-CoA/long-chain acyl-CoA carboxylase, biotin carboxylase, biotin carboxyl carrier protein: SPRI_0389, SPRI_2955.
* Acetyl-CoA => alpha-Isopropylmalate. alpha-Isopropylmalate + CoA <=> Acetyl-CoA + 3-Methyl-2-oxobutanoic acid + H2O (R01213, EC 2.3.3.13). Catalysed by 2-isopropylmalate synthase: SPRI_2335, SPRI_4989.
* (R)-Lactate <=> Pyruvate. (R)-Lactate + NAD+ <=> Pyruvate + NADH + H+ (R00704, EC 1.1.1.28). Catalysed by D-lactate dehydrogenase: SPRI_5381.
* Phosphoenolpyruvate => Pyruvate. Nucleoside triphosphate + Pyruvate <=> NDP + Phosphoenolpyruvate (R02320, EC 2.7.1.40). Catalysed by pyruvate kinase: SPRI_2468, SPRI_5515.
* Oxaloacetate <=> Phosphoenolpyruvate. GTP + Oxaloacetate <=> GDP + Phosphoenolpyruvate + CO2 (R00431, EC 4.1.1.32). Catalysed by phosphoenolpyruvate carboxykinase (GTP): SPRI_2904.
* Oxaloacetate <=> Phosphoenolpyruvate. ITP + Oxaloacetate <=> IDP + Phosphoenolpyruvate + CO2 (R00726, EC 4.1.1.32). Catalysed by phosphoenolpyruvate carboxykinase (GTP): SPRI_2904.
* (S)-Malate <=> Fumarate. (S)-Malate <=> Fumarate + H2O (R01082, EC 4.2.1.2). Catalysed by fumarate hydratase, class I: SPRI_2823; fumarate hydratase, class II: SPRI_2827.
* Acetaldehyde <=> Acetate. Acetaldehyde + NAD+ + H2O <=> Acetate + NADH + H+ (R00710, EC 1.2.1.3). Catalysed by aldehyde dehydrogenase (NAD+): SPRI_0414, SPRI_2965, SPRI_3441, SPRI_5176, SPRI_5835, SPRI_6474.
* Acetaldehyde <=> Acetate. Acetaldehyde + NADP+ + H2O <=> Acetate + NADPH + H+ (R00711, EC 1.2.1.-). Catalysed by aldehyde dehydrogenase: SPRI_2563.
* Ethanol <=> Acetaldehyde. Ethanol + NAD+ <=> Acetaldehyde + NADH + H+ (R00754, EC 1.1.1.1). Catalysed by S-(hydroxymethyl)glutathione dehydrogenase / alcohol dehydrogenase: SPRI_0413, SPRI_5203, SPRI_5836; alcohol dehydrogenase, propanol-preferring: SPRI_1289.
* (R)-S-Lactoylglutathione => (R)-Lactate. (R)-S-Lactoylglutathione + H2O <=> Glutathione + (R)-Lactate (R01736, EC 3.1.2.6). Catalysed by hydroxyacylglutathione hydrolase: SPRI_6056.

## Compounds on the reference map, across all species
Pyruvate; Acetyl-CoA; Acetate; Oxaloacetate; Succinate; Formate; Thiamin diphosphate; Phosphoenolpyruvate; Malonyl-CoA; Acetaldehyde; Fumarate; (S)-Malate; (S)-Lactate; Acetyl phosphate; (R)-Lactate; Acetoacetyl-CoA; (S)-Lactaldehyde; Ethanol; Methylglyoxal; (R)-Lactaldehyde; (R)-2-Hydroxybutane-1,2,4-tricarboxylate; (R)-2-Ethylmalate; alpha-Isopropylmalate; Acetylenedicarboxylate; (R)-S-Lactoylglutathione; 2-Hydroxyethylenedicarboxylate; 2-(alpha-Hydroxyethyl)thiamine diphosphate; Acetyl adenylate; 2-Propylmalate; Enzyme N6-(lipoyl)lysine; Enzyme N6-(dihydrolipoyl)lysine; [Dihydrolipoyllysine-residue acetyltransferase] S-acetyldihydrolipoyllysine

## Modules complete in this genome
* Phosphate acetyltransferase-acetate kinase pathway, acetyl-CoA => acetate (M00579)
* CAM (Crassulacean acid metabolism), dark (M00168)
* Pyruvate oxidation, pyruvate => acetyl-CoA (M00307)

## Related pathways
* Glycolysis / Gluconeogenesis; Citrate cycle (TCA cycle); Fatty acid biosynthesis; Alanine, aspartate and glutamate metabolism; Glycine, serine and threonine metabolism; Valine, leucine and isoleucine biosynthesis; Lysine biosynthesis; Glyoxylate and dicarboxylate metabolism; Propanoate metabolism; Butanoate metabolism; Nicotinate and nicotinamide metabolism; Biosynthesis of type II polyketide backbone; Biosynthesis of enediyne antibiotics
